# Homologous recombination - Dolosigranulum savutiense
KEGG pathway dst03440
Organism: Dolosigranulum savutiense (Prokaryotes > Bacteria > Bacilli > Dolosigranulum)
Projected from a reference pathway through KEGG orthologs, so not all of it need apply to this organism.
Only part of this genome's gene assignments is listed here.
Class: Genetic Information Processing > Replication and repair

Genes:
- pnp (VUQ06_06445): polyribonucleotide nucleotidyltransferase [K00962; EC 2.7.7.8]
- dnaB (VUQ06_04205): replicative DNA helicase [K02314; EC 5.6.2.3]
- dnaG (VUQ06_08960): DNA primase [K02316; EC 2.7.7.101]
- polA (VUQ06_00610): DNA polymerase I [K02335; EC 2.7.7.7]
- dnaE (VUQ06_07405): DNA polymerase III subunit alpha [K02337; EC 2.7.7.7]
- dnaN (VUQ06_04270): DNA polymerase III subunit beta [K02338; EC 2.7.7.7]
- holA (VUQ06_05935): DNA polymerase III subunit delta [K02340; EC 2.7.7.7]
- holB (VUQ06_02595): DNA polymerase III subunit delta' [K02341; EC 2.7.7.7]
- dnaX (VUQ06_02620): DNA polymerase III subunit gamma/tau [K02343; EC 2.7.7.7]
- ruvA (VUQ06_01245): Holliday junction branch migration protein RuvA [K03550]
- ruvB (VUQ06_01240): holliday junction DNA helicase RuvB [K03551; EC 5.6.2.4]
- recA (VUQ06_01320): recombination protein RecA [K03553]
- recX (VUQ06_00020): regulatory protein [K03565]
- recO (VUQ06_08985): DNA repair protein RecO (recombination protein O) [K03584]
- recF (VUQ06_04260): DNA replication and repair protein RecF [K03629]
- recN (VUQ06_08365): DNA repair protein RecN (Recombination protein N) [K03631]
- recG (VUQ06_01090): ATP-dependent DNA helicase RecG [K03655; EC 5.6.2.4]
- pcrA (VUQ06_08155): ATP-dependent DNA helicase UvrD/PcrA/SRS2 [K03657; EC 5.6.2.4]
- recU (VUQ06_07890): recombination protein U [K03700]
- priA (VUQ06_01145): primosomal protein N' (replication factor Y) (superfamily II helicase) [K04066; EC 5.6.2.4]
- recJ (VUQ06_07555): single-stranded-DNA-specific exonuclease [K07462; EC 3.1.-.-]
- dnaI (VUQ06_00585): primosomal protein DnaI [K11144]
- addA (VUQ06_08925): ATP-dependent helicase/nuclease subunit A [K16898; EC 5.6.2.4, 3.1.-.-]
